Organism: Streptomyces violaceusniger Tu 4113. Proteins placed by automatic annotation (unreviewed entries).

Sub-pathway: (R)-pantoate from 3-methyl-2-oxobutanoate
Step 1 of 2: 3-methyl-2-oxobutanoate hydroxymethyltransferase (EC 2.1.2.11). Genes: panB (Strvi_7332, G2NW81)
  (6R)-5,10-methylene-5,6,7,8-tetrahydrofolate + 3-methyl-2-oxobutanoate + H2O = 2-dehydropantoate + (6S)-5,6,7,8-tetrahydrofolate [RHEA:11824]
Step 2 of 2: 2-dehydropantoate 2-reductase (EC 1.1.1.169). Genes: Strvi_3900 (G2NTQ1)
  (R)-pantoate + NADP(+) = 2-dehydropantoate + NADPH + H(+) [RHEA:16233]

Sub-pathway: (R)-pantothenate from (R)-pantoate and beta-alanine
Step 1 of 1: pantoate--beta-alanine ligase (AMP-forming) (EC 6.3.2.1). Genes: panC (Strvi_8879, G2P1B5)
  (R)-pantoate + beta-alanine + ATP = (R)-pantothenate + AMP + diphosphate + H(+) [RHEA:10912]

Pathway: (R)-pantothenate biosynthesis (cofactor biosynthesis) in Streptomyces violaceusniger Tu 4113.
